Organism: Brassica napus
Source: MapMan bin assignment (PLAZA 5.0)

Oxidoreductase (5):
A07p38400, C06p46440, A05p07240, C04p08700, C06p46490

Isomerase (5):
A05p12720, A10p03460, C03p21560, C04p16640, C05p03170

Isomerase (2):
A05p23590 C05p37040

Isomerase (20):
C08p30190, C06p51610, C09p53370, A06p17850, BNapus_Darmor_BZH_scaffold_38p00030, A08p02250, C06p07480, A07p42970, C07p21980, A08p28820, A07p14930, C02p34630, C05p20760, A09p47950, A02p21340, C08p21100, A10p17840, A06p01940, C03p90530, C02p11570

Isomerase (8):
C04p00410 A03p25980 C05p05980 A06p05040 C03p30980 A05p00460 A10p03460 C05p03170

Isomerase (5):
A03p25980, A05p00460, C03p30980, C04p00410, C04p39530

MapMan bin: Protein modification > cysteine disulfide formation > endoplasmic reticulum
Identifier: 18.12.1
Parent bin: Protein modification > cysteine disulfide formation
Child terms with annotated genes: Protein modification > cysteine disulfide formation > endoplasmic reticulum > thiol-disulfide oxidoreductase (ERO) (5); Protein modification > cysteine disulfide formation > endoplasmic reticulum > protein disulfide isomerase (PDI-M) (5); Protein modification > cysteine disulfide formation > endoplasmic reticulum > protein disulfide isomerase (PDI-B) (2); Protein modification > cysteine disulfide formation > endoplasmic reticulum > protein disulfide isomerase (PDI-L) (20); Protein modification > cysteine disulfide formation > endoplasmic reticulum > protein disulfide isomerase (PDI-A) (8); Protein modification > cysteine disulfide formation > endoplasmic reticulum > protein disulfide isomerase (PDI-S) (5)
